L-phenylalanine biosynthesis in Moheibacter lacus

Class: Amino-acid biosynthesis. Proteins placed by automatic annotation (unreviewed entries).

Sub-pathway: phenylpyruvate from prephenate
Step 1 of 1: prephenate dehydratase (EC 4.2.1.51). Genes: HU137_06485 (A0A838ZJI6)
  prephenate + H(+) = 3-phenylpyruvate + CO2 + H2O [RHEA:21648]
